Pyruvate metabolism in Kytococcus aerolatus DSM 22179
Subsystem of EMBL GEMs Kytococcus aerolatus DSM 22179, a genome-scale metabolic model of Kytococcus aerolatus DSM 22179. It holds 8 reactions and 7 genes.
The model file names no subsystems; reactions are grouped by the subsystem or pathway that their identifiers have in BiGG, VMH, KEGG or MetaCyc, so a group may be only a fragment of its pathway.

reaction | equation | compartment | EC | gene rule | PMID
ACKr: Acetate kinase | Acetate + ATP <-> Acetyl phosphate + ADP | cytosol | 2.7.2.15 | - | -
ACS: Acetyl-CoA synthetase | Acetate + ATP + Coenzyme A -> Acetyl-CoA + AMP + Diphosphate | cytosol | 6.2.1.1 | WP_088818084.1 or WP_088819298.1 | -
SUCOAACTr: Succinyl-CoA:acetate CoA transferase | Acetate + Succinyl-CoA <-> Acetyl-CoA + Succinate | cytosol | 2.8.3.18 | WP_088817649.1 | -
ALR3: Aldose reductase (acetol) | Acetol + H+ + Nicotinamide adenine dinucleotide phosphate - reduced -> (S)-Propane-1,2-diol + Nicotinamide adenine dinucleotide phosphate | cytosol | - | - | -
LALDO: D-Lactaldehyde NAD+ oxidoreductase (glutathione-formylating) | Reduced glutathione + D-Lactaldehyde + Nicotinamide adenine dinucleotide <-> H+ + (R)-S-Lactoylglutathione + Nicotinamide adenine dinucleotide - reduced | cytosol | - | WP_088817657.1 | -
PYRDC: Pyruvate decarboxylase | H+ + Pyruvate -> Acetaldehyde + CO2 | cytosol | 4.1.1.1 | WP_088819216.1 | -
ALCD2ir: Alcohol dehydrogenase  reverse rxn  acetaldehyde   ethanol | Acetaldehyde + H+ + Nicotinamide adenine dinucleotide - reduced -> Ethanol + Nicotinamide adenine dinucleotide | cytosol | 1.1.1.71 | WP_088817822.1 | -
ALCD2x: Alcohol dehydrogenase (ethanol) | Ethanol + Nicotinamide adenine dinucleotide <-> Acetaldehyde + H+ + Nicotinamide adenine dinucleotide - reduced | cytosol | 1.1.1.71 | WP_088817612.1 or WP_088817822.1 or WP_088819216.1 | -